Amino acids and related molecules in Zimmermannella bifida NBRC 103089
Subsystem of EMBL GEMs Zimmermannella bifida NBRC 103089, a genome-scale metabolic model of Zimmermannella bifida NBRC 103089. It holds 4 reactions and 2 genes.
The model file names no subsystems; reactions are grouped by the subsystem or pathway that their identifiers have in BiGG, VMH, KEGG or MetaCyc, so a group may be only a fragment of its pathway.

reaction | equation | compartment | EC | gene rule | PMID
Acetylornithine deacetylase | N2-Acetyl-L-ornithine + H2O => Acetate + L Ornithine | cytosol | 3.5.1.14, 3.5.1.16 | - | -
Ornithine transaminase | 2-Oxoglutarate + L Ornithine => L-Glutamate + L-Glutamate 5-semialdehyde | cytosol | 2.6.1.13 | WP_066057863.1 | -
Arginase | L-Arginine + H2O => Urea + L Ornithine | cytosol | 3.5.3.1 | - | -
Imidazolonepropionase | H2O + 4-Imidazolone-5-propanoate => N-Formimidoyl-L-glutamate | cytosol | 3.5.2, 3.5.2.7 | WP_066059557.1 | -